Atrazine degradation - Nostocales cyanobacterium HT-58-2
KEGG pathway ncn00791
Organism: Nostocales cyanobacterium HT-58-2 (Prokaryotes > Bacteria > Cyanobacteriota > unclassified Nostocales)
The steps and any description are KEGG's general ones. This genome's genes are matched to them by orthology.
Class: Metabolism > Xenobiotics biodegradation and metabolism

[Reactions]
  Urea => CO2. Urea + H2O <=> CO2 + 2 Ammonia (R00131, EC 3.5.1.5). Catalysed by urease subunit alpha: BZZ01_17885; urease subunit beta: BZZ01_17875; urease subunit gamma: BZZ01_17870.
  Urea => HCO3-. Urea + 2 H2O <=> HCO3- + 2 Ammonia (R13420, EC 3.5.1.5). Catalysed by urease subunit alpha: BZZ01_17885; urease subunit beta: BZZ01_17875; urease subunit gamma: BZZ01_17870.

[Other genes on the map]
  BZZ01_26155: glutaminyl-tRNA synthase (glutamine-hydrolyzing) subunit
